# tolmetin pharmacodynamics pathway

Organism: Pan paniscus
Source: Rat Genome Database Pathway Ontology annotations
Evidence codes: ISO sequence orthology

The pathway of tolmetin-target interaction and of the biochemical or physiological responses to drug. Tolmetin is thought to inhibit cyclooxygenases and thus block prostaglandin synthesis. Genetic variations can cause differences in the response of the organism to the drug.

Genes annotated directly: ISO from SMPDB (27):
- AKR1C3 (aldo-keto reductase family 1 member C3)
- ALOX12 (arachidonate 12-lipoxygenase, 12S type)
- ALOX12B (arachidonate 12-lipoxygenase, 12R type)
- ALOX15 (arachidonate 15-lipoxygenase)
- ALOX5 (arachidonate 5-lipoxygenase)
- CBR1 (carbonyl reductase 1)
- CYP2B6 (cytochrome P450 family 2 subfamily B member 6)
- CYP2C8 (cytochrome P450 family 2 subfamily C member 8)
- CYP2E1 (cytochrome P450 family 2 subfamily E member 1)
- CYP2J2 (cytochrome P450 family 2 subfamily J member 2)
- CYP2U1 (cytochrome P450 family 2 subfamily U member 1)
- CYP4A11 (cytochrome P450 family 4 subfamily A member 11)
- CYP4F3 (cytochrome P450 family 4 subfamily F member 3)
- CYP4F8 (cytochrome P450 family 4 subfamily F member 8)
- EPHX2 (epoxide hydrolase 2)
- GGT1 (gamma-glutamyltransferase 1)
- GPX1 (glutathione peroxidase 1)
- LOC100971127 (arachidonate 15-lipoxygenase type B)
- LTA4H (leukotriene A4 hydrolase)
- LTC4S (leukotriene C4 synthase)
- PRXL2B (peroxiredoxin like 2B)
- PTGDS (prostaglandin D2 synthase)
- PTGES (prostaglandin E synthase)
- PTGIS (prostaglandin I2 synthase)
- PTGS1 (prostaglandin-endoperoxide synthase 1)
- PTGS2 (prostaglandin-endoperoxide synthase 2)
- TBXAS1 (thromboxane A synthase 1)

Identifier: PW:0001750
Parent terms: is a tolmetin drug pathway
